# Protein homeostasis > ubiquitin-proteasome system > 26S proteasome > 20S core particle > alpha-type components

Organism: Vaccinium macrocarpon
Source: MapMan bin assignment (PLAZA 5.0)

Protein homeostasis > ubiquitin-proteasome system > 26S proteasome > 20S core particle > alpha-type components > component alpha type-1 (1):
- vmacro06348

Protein homeostasis > ubiquitin-proteasome system > 26S proteasome > 20S core particle > alpha-type components > component alpha type-2 (1):
vmacro16726

Protein homeostasis > ubiquitin-proteasome system > 26S proteasome > 20S core particle > alpha-type components > component alpha type-3 (1):
- vmacro09674

Protein homeostasis > ubiquitin-proteasome system > 26S proteasome > 20S core particle > alpha-type components > component alpha type-4 (1):
vmacro22146

Protein homeostasis > ubiquitin-proteasome system > 26S proteasome > 20S core particle > alpha-type components > component alpha type-5 (3):
vmacro22014, vmacro18766, vmacro15086

Protein homeostasis > ubiquitin-proteasome system > 26S proteasome > 20S core particle > alpha-type components > component alpha type-6 (1):
vmacro21660

Protein homeostasis > ubiquitin-proteasome system > 26S proteasome > 20S core particle > alpha-type components > component alpha type-7 (1):
- vmacro14293

Identifier: 19.2.5.1.1
Parent bin: Protein homeostasis > ubiquitin-proteasome system > 26S proteasome > 20S core particle
Child terms with annotated genes: Protein homeostasis > ubiquitin-proteasome system > 26S proteasome > 20S core particle > alpha-type components > component alpha type-1 (1); Protein homeostasis > ubiquitin-proteasome system > 26S proteasome > 20S core particle > alpha-type components > component alpha type-2 (1); Protein homeostasis > ubiquitin-proteasome system > 26S proteasome > 20S core particle > alpha-type components > component alpha type-3 (1); Protein homeostasis > ubiquitin-proteasome system > 26S proteasome > 20S core particle > alpha-type components > component alpha type-4 (1); Protein homeostasis > ubiquitin-proteasome system > 26S proteasome > 20S core particle > alpha-type components > component alpha type-5 (3); Protein homeostasis > ubiquitin-proteasome system > 26S proteasome > 20S core particle > alpha-type components > component alpha type-6 (1); Protein homeostasis > ubiquitin-proteasome system > 26S proteasome > 20S core particle > alpha-type components > component alpha type-7 (1)
